EMBL GEMs Flavobacterium akiainvivens IK 1: Folate Metabolism
Organism: Flavobacterium akiainvivens IK 1
10 reactions and 5 genes.
The model file names no subsystems; reactions are grouped by the subsystem or pathway that their identifiers have in BiGG, VMH, KEGG or MetaCyc, so a group may be only a fragment of its pathway.

- 2-Amino-4-hydroxy-6-(erythro-1,2,3-trihydroxypropyl)dihydropteridine triphosphate + 3 H2O => Dihydroneopterin + 2 H+ + 3 Phosphate in the cytosol. Alkaline phosphatase  Dihydroneopterin (EC 3.1.3.1), encoded by WP_054407356.1.
- ATP + Formate + 5,6,7,8-Tetrahydrofolate => 10-Formyltetrahydrofolate + ADP + Phosphate in the cytosol. Formate-tetrahydrofolate ligase (EC 6.3.4.3), encoded by WP_054407528.1.
- H2O + 5,10-Methenyltetrahydrofolate <=> 10-Formyltetrahydrofolate + H+ in the cytosol. Methenyltetrahydrofolate cyclohydrolase (EC 3.5.4.9), encoded by WP_054407528.1.
- Glycolaldehyde + H2O + NAD+ => Glycolate + 2 H+ + NADH in the cytosol. Glycolaldehyde dehydrogenase (EC 1.2.1.21), no gene assigned.
- 5,10-Methylenetetrahydrofolate + NADP+ <=> 5,10-Methenyltetrahydrofolate + NADPH in the cytosol. Methylenetetrahydrofolate dehydrogenase (NADP) (EC 1.5.1.5), encoded by WP_054407528.1.
- H2O + 5,10-Methenyltetrahydrofolate => 5-Formyltetrahydrofolate + H+ in the cytosol. Tetrahydrofolate aminomethyltransferase (EC 2.1.2.10), encoded by WP_054406664.1.
- 5-Formyltetrahydrofolate + ATP => ADP + 5,10-Methenyltetrahydrofolate + Phosphate in the cytosol. 5 formethyltetrahydrofolate cyclo ligase (EC 6.3.3.2), encoded by WP_054408441.1.
- 5,10-Methylenetetrahydrofolate + NAD+ => 5,10-Methenyltetrahydrofolate + NADH in the cytosol. Methylenetetrahydrofolate dehydrogenase  NAD (EC 1.5.1.15), no gene assigned.
- 7,8-Dihydrofolate + NADP+ <=> NADPH + Folate in the cytosol. Dihydrofolate reductase, encoded by WP_054409451.1.
- NADPH + Folate => 7,8-Dihydrofolate + NADP+ in the cytosol. Folate reductase (EC 1.5.1.3), encoded by WP_054409451.1.

Genes: WP_054407356.1, WP_054409451.1, WP_054408441.1, WP_054407528.1, WP_054406664.1